One carbon pool by folate - Corynebacterium atypicum
KEGG pathway cax00670
Organism: Corynebacterium atypicum (Prokaryotes > Bacteria > Actinomycetota > Corynebacterium)
Derived from the reference map by orthology, which does not show that the pathway is active here.
Class: Metabolism > Metabolism of cofactors and vitamins

C1-unit interconversion, prokaryotes (module M00140, complete in this genome):
1) Tetrahydrofolate <=> 5,10-Methylenetetrahydrofolate. 5,10-Methylenetetrahydrofolate + Glycine + H2O <=> Tetrahydrofolate + L-Serine (R00945, EC 2.1.2.1). Catalysed by glycine hydroxymethyltransferase: CATYP_03675.
2) 5,10-Methylenetetrahydrofolate <=> 5,10-Methenyltetrahydrofolate. 5,10-Methylenetetrahydrofolate + NADP+ <=> 5,10-Methenyltetrahydrofolate + NADPH (R01220, EC 1.5.1.5). Catalysed by methylenetetrahydrofolate dehydrogenase (NADP+) / methenyltetrahydrofolate cyclohydrolase: CATYP_02475.
3) 5,10-Methenyltetrahydrofolate <=> 10-Formyltetrahydrofolate. 5,10-Methenyltetrahydrofolate + H2O <=> 10-Formyltetrahydrofolate + H+ (R01655, EC 3.5.4.9). Catalysed by methylenetetrahydrofolate dehydrogenase (NADP+) / methenyltetrahydrofolate cyclohydrolase: CATYP_02475.
4) 10-Formyltetrahydrofolate <=> Tetrahydrofolate. Tetrahydrofolate + Formate + ATP <=> ADP + Orthophosphate + 10-Formyltetrahydrofolate (R00943, EC 6.3.4.3). Catalysed by formate--tetrahydrofolate ligase: CATYP_05245.

Methionine degradation (module M00035, partly present):
1) L-Methionine => S-Adenosyl-L-methionine. Orthophosphate + Diphosphate + S-Adenosyl-L-methionine <=> ATP + L-Methionine + H2O (R00177, EC 2.5.1.6). Catalysed by S-adenosylmethionine synthetase: CATYP_01150, CATYP_04900, CATYP_09685, CATYP_10615.
2) S-Adenosyl-L-methionine => S-Adenosyl-L-homocysteine. S-Adenosyl-L-methionine + DNA cytosine <=> S-Adenosyl-L-homocysteine + 5-Methylcytosine in DNA (R04858, EC 2.1.1.37). Catalysed by DNA (cytosine-5)-methyltransferase 1: CATYP_09675, CATYP_10605.
3) S-Adenosyl-L-homocysteine => L-Homocysteine. S-Adenosyl-L-homocysteine + H2O <=> Adenosine + L-Homocysteine (R00192, EC 3.13.2.1). Catalysed by adenosylhomocysteinase: CATYP_02750.
4) L-Serine + L-Homocysteine => L-Cystathionine. Reaction R01290. No gene is listed for this step.

Further reactions:
Tetrahydrofolate <=> 5,10-Methylenetetrahydrofolate. [Protein]-S8-aminomethyldihydrolipoyllysine + Tetrahydrofolate <=> Dihydrolipoylprotein + 5,10-Methylenetetrahydrofolate + Ammonia (R04125, EC 2.1.2.10). Catalysed by glycine cleavage system T protein (aminomethyltransferase): CATYP_07530.
5,10-Methylenetetrahydrofolate <=> Dihydrofolate. dUMP + 5,10-Methylenetetrahydrofolate <=> Dihydrofolate + dTMP (R02101, EC 2.1.1.45). Catalysed by thymidylate synthase: CATYP_03205.
5,10-Methylenetetrahydrofolate <=> Tetrahydrofolate. 5,10-Methylenetetrahydrofolate + dUMP + NADPH + H+ <=> Tetrahydrofolate + dTMP + NADP+ (R06613, EC 2.1.1.148). Catalysed by thymidylate synthase (FAD): CATYP_04235.
5,10-Methenyltetrahydrofolate => Folinic acid. Folinic acid <=> 5,10-Methenyltetrahydrofolate + H2O (R02300, EC 2.1.2.10). Catalysed by glycine cleavage system T protein (aminomethyltransferase): CATYP_07530.
Folinic acid => 5,10-Methenyltetrahydrofolate. ATP + Folinic acid + H+ <=> ADP + Orthophosphate + 5,10-Methenyltetrahydrofolate (R02301, EC 6.3.3.2). Catalysed by 5-formyltetrahydrofolate cyclo-ligase: CATYP_03340.
5,10-Methenyltetrahydrofolate => Tetrahydrofolate. 5'-Phosphoribosylglycinamide + 5,10-Methenyltetrahydrofolate + H2O <=> 5'-Phosphoribosyl-N-formylglycinamide + Tetrahydrofolate (R04326, EC 2.1.2.2). Catalysed by phosphoribosylglycinamide formyltransferase 1: CATYP_03265.
10-Formyltetrahydrofolate <=> Tetrahydrofolate. 10-Formyltetrahydrofolate + 5'-Phosphoribosylglycinamide <=> Tetrahydrofolate + 5'-Phosphoribosyl-N-formylglycinamide (R04325, EC 2.1.2.2). Catalysed by phosphoribosylglycinamide formyltransferase 1: CATYP_03265.
10-Formyltetrahydrofolate <=> Tetrahydrofolate. 10-Formyltetrahydrofolate + 1-(5'-Phosphoribosyl)-5-amino-4-imidazolecarboxamide <=> Tetrahydrofolate + 1-(5'-Phosphoribosyl)-5-formamido-4-imidazolecarboxamide (R04560, EC 2.1.2.3). Catalysed by phosphoribosylaminoimidazolecarboxamide formyltransferase / IMP cyclohydrolase: purH (CATYP_03270).

Other genes on the map:
CATYP_01495: dihydrolipoyl dehydrogenase [K00382; EC 1.8.1.4]
CATYP_07535: glycine cleavage system protein H [K02437]

Modules complete in this genome:
C1-unit interconversion, prokaryotes (M00140)
